Root structure development

Organism: Quercus lobata
Source: Plant Reactome R-QLO-9640032; GO: root development (GO:0048364)

Inferred computationally, by protein orthology, from the curated rice pathway; names of forms and residue numbers follow that pathway's proteins.

Parent pathway: Vegetative structure development
Contains the pathways:
- Development of root hair
- Primary root development
- Crown root development
- Lateral root development
- Root elongation

Members (sub-pathways included) (45): ABI2, ARF11, ARF9, GATB, IAA16, KOR2, LBD15, LOC115950611, LOC115951190, LOC115952380, LOC115952558, LOC115957631, LOC115958370, LOC115959322, LOC115963054, LOC115963076, LOC115967281, LOC115967499, LOC115968284, LOC115969244, LOC115972225, LOC115975016, LOC115982239, LOC115989416, LOC115991588, LOC115991984, LOC115991993, LOC115992741, LOC115993157, LOC115994936, LOC115995234, MPK3, ORC3, QL01p025285, QL01p051710, QL02p071976, QL05p043168, QL07p000916, QL10p048569, QL10p057267, QL10p058115, QL11p013542, QL11p042537, QL12p024227, XT2